(R)-pantothenate biosynthesis in Reticulibacter mediterranei

Class: Cofactor biosynthesis. Proteins placed by automatic annotation (unreviewed entries).

Sub-pathway: beta-alanine from L-aspartate
Step 1 of 1: aspartate 1-decarboxylase (EC 4.1.1.11). Genes: panD (KSF_037280, A0A8J3IJL3)
  L-aspartate + H(+) = beta-alanine + CO2 [RHEA:19497]
